# beta-Lactam resistance - Streptomyces reticuli
KEGG pathway srw01501
Organism: Streptomyces reticuli (Prokaryotes > Bacteria > Actinomycetota > Streptomyces)
Derived from the reference map by orthology, which does not show that the pathway is active here.
Class: Human Diseases > Drug resistance: antimicrobial

## Interactions and regulation (reference wiring, genes placed by orthology)
* blaB/bla inhibits beta-Lactam antibiotics.
* beta-Lactam antibiotics inhibits ponA1_4, pbpB_2 and pbpB_1.
* beta-Lactam antibiotics indirectly activates oppA_2 group (oppA_2, dppB_2, gsiD_1, oppD_4, oppF_3).
* beta-Lactam antibiotics activates htpX_2/TUE45_01455 [blaR1].
* oppA_2 group indirectly activates ybbD_1/ybbD_2.

## Genes
* ybbD_1 (TUE45_03370): putative lipoprotein YbbD precursor [K01207; EC 3.2.1.52]
* ybbD_2 (TUE45_06586): putative lipoprotein YbbD precursor [K01207; EC 3.2.1.52]
* oppA_2 (TUE45_05610): Oligopeptide-binding protein OppA precursor [K15580]
* dppB_2 (TUE45_05611): Dipeptide transport system permease protein DppB [K15581]
* gsiD_1 (TUE45_05612): Glutathione transport system permease protein GsiD [K15582]
* oppD_4 (TUE45_05613): Oligopeptide transport ATP-binding protein OppD [K15583]
* oppF_3 (TUE45_05614): Oligopeptide transport ATP-binding protein OppF [K10823]
* TUE45_01455: Peptidase family M48 [K02172]
* htpX_2 (TUE45_05133): Protease HtpX [K02172]
* blaB (TUE45_00520): Beta-lactamase regulatory protein BlaB [K17836; EC 3.5.2.6]
* bla (TUE45_00522): Carbepenem-hydrolyzing beta-lactamase KPC precursor [K17836; EC 3.5.2.6]
* ponA1_4 (TUE45_05559): Penicillin-binding protein 1A [K05366; EC 2.4.99.28, 3.4.16.4]
* pbpB_2 (TUE45_03212): Penicillin-binding protein 2B [K05515; EC 3.4.16.4]
* pbpB_1 (TUE45_02618): Penicillin-binding protein PbpB [K03587; EC 3.4.16.4]
